Glycine biosynthesis in Lujinxingia vulgaris

Class: Amino-acid biosynthesis. Proteins placed by automatic annotation (unreviewed entries).

Sub-pathway: glycine from L-serine
Step 1 of 1: glycine hydroxymethyltransferase (EC 2.1.2.1). Genes: glyA (FRC98_09210, A0A5C6XKK8)
  (6R)-5,10-methylene-5,6,7,8-tetrahydrofolate + glycine + H2O = (6S)-5,6,7,8-tetrahydrofolate + L-serine [RHEA:15481]
